Glycerophospholipid metabolism in Natrinema longum

Class: Membrane lipid metabolism. Proteins placed by automatic annotation (unreviewed entries).

Member: geranylgeranylglycerol-phosphate geranylgeranyltransferase (EC 2.5.1.42). Genes: J0X27_02455 (A0A8A2UB68)
  sn-3-O-(geranylgeranyl)glycerol 1-phosphate + (2E,6E,10E)-geranylgeranyl diphosphate = 2,3-bis-O-(geranylgeranyl)-sn-glycerol 1-phosphate + diphosphate [RHEA:18109]
Member: sn-glycerol-1-phosphate dehydrogenase (EC 1.1.1.261). Genes: egsA (J0X27_05530, A0A8A2UC25)
  sn-glycerol 1-phosphate + NADP(+) = dihydroxyacetone phosphate + NADPH + H(+) [RHEA:21416]
  sn-glycerol 1-phosphate + NAD(+) = dihydroxyacetone phosphate + NADH + H(+) [RHEA:21412]
Member: phosphoglycerol geranylgeranyltransferase (EC 2.5.1.41). Genes: J0X27_05125 (A0A8A2UC95)
  sn-glycerol 1-phosphate + (2E,6E,10E)-geranylgeranyl diphosphate = sn-3-O-(geranylgeranyl)glycerol 1-phosphate + diphosphate [RHEA:23404]
Member: CDP-2,3-bis-(O-geranylgeranyl)-sn-glycerol synthase (EC 2.7.7.67). Genes: carS (J0X27_13495, A0A8A2U742)
  2,3-bis-O-(geranylgeranyl)-sn-glycerol 1-phosphate + CTP + H(+) = CDP-2,3-bis-O-(geranylgeranyl)-sn-glycerol + diphosphate [RHEA:25690]
